EMBL GEMs Psychroserpens damuponensis JCM 17632: Reactions with no subsystem
Organism: Psychroserpens damuponensis JCM 17632
20 reactions and 13 genes.

- Nicotinamide adenine dinucleotide + 1-Propanol ⇌ H+ + Nicotinamide adenine dinucleotide - reduced + Propanal in the cytosol. Alcohol dehydrogenase (propanol) (EC 1.1.1.202), encoded by WP_084203386.1.
- Arsenate + Reduced thioredoxin → Arsenite + H2O + Oxidized thioredoxin in the cytosol. Arsenate reductase (thioredoxin) (EC 1.20.4.4), encoded by WP_040278021.1.
- 4-Carboxymuconolactone → CO2 + H+ + 5-Oxo-4,5-dihydrofuran-2-acetate in the cytosol. 4 carboxymuconolactone decarboxylase (EC 4.1.1.44), encoded by WP_040278165.1.
- L-Glutamate + Mercaptopyruvate → 2-Oxoglutarate + L-Cysteine in the cytosol. Cysteine transaminase irreversible (EC 2.6.1.3), no gene assigned.
- 0.000215957 10-Formyltetrahydrofolate + 0.497466 L-Alanine + 0.000215957 S-Adenosyl-L-methionine + 0.286451 L-Arginine + 0.233442 L-Asparagine + 0.233442 L-Aspartate + 52.4155 ATP + 0.00504062 Calcium + 0.00504062 Chloride + 0.000557809 Coenzyme A + 9.68419e-05 Co2+ + 0.129292 CTP + 0.000686609 Cu2+ + 0.0886878 L-Cysteine + 0.0253397 DATP + 0.0261638 DCTP + 0.0261638 DGTP + 0.0253397 DTTP + 0.000215957 Flavin adenine dinucleotide oxidized + 0.00650293 Fe2+ + 0.00756142 Fe3+ + 0.254849 L-Glutamine + 0.254849 L-Glutamate + 0.59329 Glycine + 0.208303 GTP + 47.0666 H2O + 0.0917461 L-Histidine + 0.281354 L-Isoleucine + 0.189029 Potassium + 0.436303 L-Leucine + 0.332324 L-Lysine + 0.148832 L-Methionine + 0.00840103 Magnesium + 0.000215957 5,10-Methylenetetrahydrofolate + 0.000669178 Mn2+ + 9.68419e-05 Menaquinol 8 + 0.00177318 Nicotinamide adenine dinucleotide + 0.000432883 Nicotinamide adenine dinucleotide phosphate + 0.179414 L-Phenylalanine + 0.214074 L-Proline + 0.000215957 Pyridoxal 5'-phosphate + 0.000215957 Riboflavin + 0.208977 L-Serine + 0.004201 Sulfate + 0.000215957 5,6,7,8-Tetrahydrofolate + 0.000215957 Thiamine diphosphate + 0.245675 L-Threonine + 0.0550478 L-Tryptophan + 0.133541 L-Tyrosine + 0.0968419 Undecaprenyl-diphospho-N-acetylmuramoyl-(N-acetylglucosamine)-L-ala-D-glu-meso-2,6-diaminopimeloyl-D-ala-D-ala + 0.139553 UTP + 0.409798 L-Valine + 0.000330231 Zinc → 52.2462 ADP + 52.2462 H+ + 52.242 Phosphate + 0.749462 Diphosphate in the cytosol. Biomass reaction, no gene assigned.
- (S)-3-Hydroxydodecanoyl-CoA ⇌ H2O + Trans Dodec 2 enoyl CoA in the cytosol. 3 hydroxyacyl CoA dehydratase  3 hydroxydodecanoyl CoA, no gene assigned.
- Oxidized glutathione + 2 H2O ⇌ 2 Reduced glutathione + Hydrogen peroxide in the extracellular space. Glutathione peroxidase, encoded by WP_040280998.1.
- Acetoacetyl-CoA + H+ + Nicotinamide adenine dinucleotide - reduced ⇌ Nicotinamide adenine dinucleotide + S 3 Hydroxybutyryl CoA in the cytosol. 3 hydroxyacyl CoA dehydrogenase  acetoacetyl CoA, encoded by WP_040278099.1 or WP_040279994.1.
- S 3 Hydroxybutyryl CoA ⇌ Crotonoyl-CoA + H2O in the cytosol. 3 hydroxyacyl CoA dehydratase  3 hydroxybutanoyl CoA, no gene assigned.
- 5-Formamido-1-(5-phospho-D-ribosyl)imidazole-4-carboxamide → H2O + IMP in the cytosol. IMP cyclohydrolase (EC 3.5.4.10), encoded by WP_040278351.1.
- (S)-2-Acetolactate + H+ + Nicotinamide adenine dinucleotide phosphate - reduced → (R)-2,3-Dihydroxy-3-methylbutanoate + Nicotinamide adenine dinucleotide phosphate in the cytosol. Acetohydroxy acid isomeroreductase (EC 1.1.1.86), encoded by WP_040280177.1.
- H2O + 2-Oxopent-4-enoate → 4-Hydroxy-2-oxopentanoate in the cytosol. OP4ENH3 (EC 4.2.1.80), no gene assigned.
- 3-Phospho-D-glyceroyl phosphate + ADP ⇌ 3-Phospho-D-glycerate + ATP in the cytosol. Phosphoglycerate kinase, encoded by WP_040279598.1.
- 3-Phospho-D-glycerate ⇌ D-Glycerate 2-phosphate in the cytosol. Phosphoglycerate mutase (EC 5.4.2.12), encoded by WP_040278412.1.
- H2O + L Cystathionine → 2-Oxobutanoate + L-Cysteine + Ammonium in the cytosol. Cystathionine g lyase, encoded by WP_084203451.1.
- H2O + L Cystathionine → L-Homocysteine + Ammonium + Pyruvate in the cytosol. Cystathionine b lyase, encoded by WP_040280956.1.
- L-Homocysteine + L-Serine → H2O + L Cystathionine in the cytosol. Cystathionine b synthase, no gene assigned.
- Coenzyme A + Pyruvate + Ferredoxin (oxidized form 4:2) ⇌ Acetyl-CoA + CO2 + H+ + Ferredoxin (reduced form 4:2) in the cytosol. Pyruvate synthase, no gene assigned.
- Acetoacetyl-CoA + Acetyl-CoA + H2O → Coenzyme A + H+ + Hydroxymethylglutaryl CoA in the cytosol. Hydroxymethylglutaryl CoA synthase (ir) (EC 2.3.3.10), no gene assigned.
- 2 H+ + 2 Nicotinamide adenine dinucleotide phosphate - reduced + Hydroxymethylglutaryl CoA → Coenzyme A + 2 Nicotinamide adenine dinucleotide phosphate + R Mevalonate in the cytosol. Hydroxymethylglutaryl CoA reductase (ir) (EC 1.1.1.34), encoded by WP_040281472.1.